# Coenzyme metabolism > NAD/NADP biosynthesis > Preiss-Handler salvage pathway > nicotinate phosphoribosyltransferase (NAPRT)

Organism: Oropetium thomaeum
Source: MapMan bin assignment (PLAZA 5.0)

Genes assigned to this bin (3):
- Ot_Chr4_g24854
- Ot_Chr4_gn34797
- Ot_Chr6_gn36768

Identifier: 7.9.2.2
Parent bin: Coenzyme metabolism > NAD/NADP biosynthesis > Preiss-Handler salvage pathway
